Organism: Oleiharenicola lentus. Proteins placed by automatic annotation (unreviewed entries).

Sub-pathway: 1,4-dihydroxy-2-naphthoate from chorismate
Step 2 of 7: 2-succinyl-5-enolpyruvyl-6-hydroxy-3-cyclohexene-1-carboxylic-acid synthase (EC 2.2.1.9). Genes: menD (ESB00_12840, A0A4Q1CC67)
  isochorismate + 2-oxoglutarate + H(+) = 5-enolpyruvoyl-6-hydroxy-2-succinyl-cyclohex-3-ene-1-carboxylate + CO2 [RHEA:25593]
Step 4 of 7: o-succinylbenzoate synthase (EC 4.2.1.113). Genes: menC (ESB00_08230, A0A4Q1C9W8)
  (1R,6R)-6-hydroxy-2-succinyl-cyclohexa-2,4-diene-1-carboxylate = 2-succinylbenzoate + H2O [RHEA:10196]
Step 6 of 7: 1,4-dihydroxy-2-naphthoyl-CoA synthase (EC 4.1.3.36). Genes: menB (ESB00_12825, A0A4Q1CCF9)
  2-succinylbenzoyl-CoA + H(+) = 1,4-dihydroxy-2-naphthoyl-CoA + H2O [RHEA:26562]

Pathway: 1,4-dihydroxy-2-naphthoate biosynthesis (quinol/quinone metabolism) in Oleiharenicola lentus.
